A KEGG organism pathway
Organism: Corvus cornix (hooded crow) (Eukaryotes > Animals > Birds > Passeriformes)
Projected from a reference pathway through KEGG orthologs, so not all of it need apply to this organism.

Interactions and regulation (reference wiring, genes placed by orthology)
- Key: -> activation, -| inhibition, => induced expression, =| repressed expression, --- binding, -+- dissociation, ..> indirect effect, -/- lost interaction, ... state change.
- the complex of TRDN + 104690358 [ASPH] + RYR2 --- CASQ2
- Calcium cation --- TNNC1
- TNNC1 --- TNNT2
- TNNT2 --- TPM1/TPM2/TPM4
- TPM1/TPM2/TPM4 --- ACTC1
- ACTC1 --- MYL2 group (MYL2, MYL3, 104685921 [MYH6_7], 104685869 [MYH6_7], 104698635 [MYL4])
- Calcium cation -+- TNNC1
- TNNT2 --- TNNC1
- ACTC1 -+- MYL2 group

Genes
- CACNA1C (104692245): voltage-dependent L-type calcium channel subunit alpha-1C isoform X1 [K04850]
- CACNA1D (104683258): voltage-dependent L-type calcium channel subunit alpha-1D isoform X1 [K04851]
- CACNA1F (120412196): LOW QUALITY PROTEIN: voltage-dependent L-type calcium channel subunit alpha-1F [K04853]
- CACNA1S (104692446): voltage-dependent L-type calcium channel subunit alpha-1S isoform X1 [K04857]
- CACNB1 (120411371): LOW QUALITY PROTEIN: voltage-dependent L-type calcium channel subunit beta-1 [K04862]
- CACNB2 (104689353): voltage-dependent L-type calcium channel subunit beta-2 isoform X1 [K04863]
- CACNB4 (104694105): voltage-dependent L-type calcium channel subunit beta-4 isoform X1 [K04865]
- CACNA2D1 (104686893): voltage-dependent calcium channel subunit alpha-2/delta-1 isoform X1 [K04858]
- CACNA2D2 (104683432): voltage-dependent calcium channel subunit alpha-2/delta-2 isoform X1 [K04859]
- CACNA2D3 (104683260): voltage-dependent calcium channel subunit alpha-2/delta-3 isoform X3 [K04860]
- CACNA2D4 (104692243): voltage-dependent calcium channel subunit alpha-2/delta-4 [K04861]
- CACNG1 (104696010): voltage-dependent calcium channel gamma-1 subunit [K04866]
- CACNG2 (104696282): voltage-dependent calcium channel gamma-2 subunit isoform X1 [K04867]
- CACNG3 (104684986): voltage-dependent calcium channel gamma-3 subunit isoform X1 [K04868]
- CACNG4 (104696033): voltage-dependent calcium channel gamma-4 subunit [K04869]
- CACNG5 (104696009): voltage-dependent calcium channel gamma-5 subunit [K04870]
- RYR2 (104684437): ryanodine receptor 2 isoform X1 [K04962]
- 104690358: aspartyl/asparaginyl beta-hydroxylase isoform X1 [K00476; EC 1.14.11.16]
- CASQ2 (104687050): calsequestrin-2 [K23445]
- TRDN (104694010): triadin [K23449]
- ATP2A3 (104691233): sarcoplasmic/endoplasmic reticulum calcium ATPase 3 isoform X1 [K05853; EC 7.2.2.10]
- ATP2A2 (104688708): sarcoplasmic/endoplasmic reticulum calcium ATPase 2 [K05853; EC 7.2.2.10]
- TNNC1 (104683235): troponin C, slow skeletal and cardiac muscles [K05865]
- TNNT2 (104692574): troponin T, cardiac muscle isoform X1 [K12045]
- TPM1 (104683797): tropomyosin alpha-1 chain isoform X1 [K10373]
- TPM2 (104686583): tropomyosin beta chain isoform X3 [K10374]
- TPM4 (104697355): tropomyosin alpha-4 chain isoform X2 [K10375]
- ACTC1 (104684380): actin, alpha cardiac muscle 1 [K12314]
- 104685921: LOW QUALITY PROTEIN: myosin-6-like [K17751]
- 104685869: myosin-7 [K17751]
- MYL2 (104688679): LOW QUALITY PROTEIN: myosin regulatory light chain 2, ventricular/cardiac muscle isoform [K10351]
- MYL3 (104686379): myosin light chain 3 [K12749]
- 104698635: myosin light chain, embryonic [K12750]
- UQCRFS1 (104687438): cytochrome b-c1 complex subunit Rieske, mitochondrial [K00411; EC 7.1.1.8]
- CYTB (71712360): cytochrome b [K00412]
- UQCRC1 (104683469): cytochrome b-c1 complex subunit 1, mitochondrial [K00414]
- UQCRC2 (104685057): cytochrome b-c1 complex subunit 2, mitochondrial isoform X1 [K00415]
- UQCRH (104695230): cytochrome b-c1 complex subunit 6, mitochondrial [K00416]
- UQCRB (104692736): cytochrome b-c1 complex subunit 7 [K00417]
- UQCRQ (120410768): cytochrome b-c1 complex subunit 8 [K00418]
- UQCR10 (120410854): cytochrome b-c1 complex subunit 9 [K00419]
- UQCR11 (104696907): cytochrome b-c1 complex subunit 10 [K00420]
- COX3 (71712387): cytochrome c oxidase subunit III [K02262]
- COX1 (71712380): cytochrome c oxidase subunit I [K02256; EC 7.1.1.9]
- COX2 (71712383): cytochrome c oxidase subunit II [K02261]
- COX4I1 (104691910): cytochrome c oxidase subunit 4 isoform 1, mitochondrial [K02263]
- COX5A (104697440): cytochrome c oxidase subunit 5A, mitochondrial [K02264]
- COX5B (120411144): cytochrome c oxidase subunit 5B, mitochondrial [K02265]
- COX6A1 (104688539): cytochrome c oxidase subunit 6A1, mitochondrial [K02266]
- COX6C (104692723): cytochrome c oxidase subunit 6C [K02268]
- COX7A2L (104685669): cytochrome c oxidase subunit 7A-related protein, mitochondrial isoform X1 [K02270]
- COX7A2 (104692947): cytochrome c oxidase subunit 7A2, mitochondrial [K02270]
- COX7B (104691619): cytochrome c oxidase subunit 7B, mitochondrial [K02271]
- COX7C (120411556): cytochrome c oxidase subunit 7C, mitochondrial [K02272]
- SLC8A3 (104683528): sodium/calcium exchanger 3 isoform X6 [K05849]
- SLC8A1 (104696630): sodium/calcium exchanger 1 isoform X1 [K05849]
- SLC8A2 (120412110): LOW QUALITY PROTEIN: sodium/calcium exchanger 2 [K05849]
- SLC9A6 (104691334): sodium/hydrogen exchanger 6 [K12041]
- SLC9A7 (104686302): sodium/hydrogen exchanger 7 isoform X1 [K12041]
- ATP1A1 (104687046): sodium/potassium-transporting ATPase subunit alpha-1 [K01539; EC 7.2.2.13]
- ATP1B1 (104687204): sodium/potassium-transporting ATPase subunit beta-1 [K01540]
- ATP1B3 (104693497): sodium/potassium-transporting ATPase subunit beta-3 [K01540]
- ATP1B4 (104694435): protein ATP1B4 isoform X1 [K01540]
- FXYD2 (104692063): sodium/potassium-transporting ATPase subunit gamma isoform X1 [K01538]

The pathway described above: Cardiac muscle contraction - Corvus cornix (hooded crow)
KEGG pathway ccw04260
Class: Organismal Systems > Circulatory system
